# Vesicle trafficking > multi-pathway trafficking regulation > clathrin coated vesicle (CCV) machinery > AP-4 vacuole cargo adaptor complex > large subunit epsilon (AP4E)

Organism: Solanum lycopersicum
Source: MapMan bin assignment (MapMan store resource 539)

Genes assigned to this bin (1):
- LOC101246170 (AP-4 complex subunit epsilon)

Identifier: 22.5.1.5.1
Parent bin: Vesicle trafficking > multi-pathway trafficking regulation > clathrin coated vesicle (CCV) machinery > AP-4 vacuole cargo adaptor complex
